A KEGG organism pathway
Organism: Cytobacillus firmus (Prokaryotes > Bacteria > Bacilli > Cytobacillus)
Genes are placed on KEGG's reference pathway by orthology. The organism may not use every step.

[Reactions]
- L-Tyrosine <=> 3-(4-Hydroxyphenyl)pyruvate. L-Tyrosine + 2-Oxoglutarate <=> 3-(4-Hydroxyphenyl)pyruvate + L-Glutamate (R00734, EC 2.6.1.1, 2.6.1.9). Catalysed by aspartate aminotransferase: NAF01_17400; histidinol-phosphate aminotransferase: hisC (NAF01_10840), hisC (NAF01_17540).
- Prephenate => 3-(4-Hydroxyphenyl)pyruvate. Prephenate + NAD+ <=> 3-(4-Hydroxyphenyl)pyruvate + CO2 + NADH + H+ (R01728, EC 1.3.1.12). Catalysed by prephenate dehydrogenase: NAF01_17535.

[Compounds on the reference map, across all species]
L-Tyrosine; L-Proline; Prephenate; 3-(4-Hydroxyphenyl)pyruvate; Coumermycin A1; Novobiocin; Clorobiocin; 3-Dimethylallyl-4-hydroxyphenylpyruvate; 3-Dimethylallyl-4-hydroxymandelic acid; 3-Dimethylallyl-4-hydroxybenzoate; 3-Dimethylallyl-4-hydroxybenzaldehyde; 3-Dimethylallyl-beta-hydroxy-L-tyrosyl-[pcp]; L-Tyrosyl-[pcp]; beta-Hydroxy-L-tyrosyl-[pcp]; beta-Keto-L-tyrosyl-[pcp]; 2-Hydroxy-beta-keto-L-tyrosyl-[pcp]; 3-Amino-4,7-dihydroxycoumarin; 3-Amino-4,7-dihydroxy-8-chlorocoumarin; L-Prolyl-[pcp]; Chlorobiocic acid; Novclobiocin 105; Novclobiocin 104; Novobiocic acid; Demethyldecarbamoylnovobiocin; Decarbamoylnovobiocin; 3-Methylpyrrole-2,4-dicarboxylic acid; Coumermic acid; Coumermycin D; dTDP-5-dimethyl-L-lyxose; Pyrrole-2-carbonyl-[pcp]; 8-Demethylnovobiocic acid; 5-[[(4,7-Dihydroxy-2-oxo-2H-1-benzopyran-3-yl)amino]carbonyl]-4-methyl-1H-pyrrole-3-carboxylate

Name of this pathway: Novobiocin biosynthesis - Cytobacillus firmus
KEGG pathway cfir00401
Class: Metabolism > Biosynthesis of other secondary metabolites

[Related pathways]
- Arginine and proline metabolism; Phenylalanine, tyrosine and tryptophan biosynthesis; Polyketide sugar unit biosynthesis
